Pyridoxal 5'-phosphate salvage in Streptomyces spinoverrucosus

Class: Cofactor metabolism. Proteins placed by automatic annotation (unreviewed entries).

Sub-pathway: pyridoxal 5'-phosphate from pyridoxine 5'-phosphate
Step 1 of 1: pyridoxal 5'-phosphate synthase (EC 1.4.3.5). Genes: pdxH (SSP24_63230, A0A4Y3VR44)
  pyridoxine 5'-phosphate + O2 = pyridoxal 5'-phosphate + H2O2 [RHEA:15149]
  pyridoxamine 5'-phosphate + O2 + H2O = pyridoxal 5'-phosphate + H2O2 + NH4(+) [RHEA:15817]
